Organism: Ceratophyllum demersum
Source: MapMan bin assignment (PLAZA 5.0)

Factor (2):
CDE02G2297, CDE01G0488

Subgroup 2 (4):
CDE04G0807, CDE07G0335, CDE09G0628, CDE11G0874

Subgroup 3 (4):
CDE02G0895, CDE05G0265, CDE05G3533, CDE11G0963

Subgroup 4 (3):
CDE04G3225, CDE01G0825, CDE02G1107

Subgroup 5 (2):
CDE04G3187, CDE08G0300

MapMan bin: RNA processing > pre-mRNA splicing > U2-type-intron-specific major spliceosome > U1 small nuclear ribonucleoprotein particle (snRNP) > accessory protein activities
Identifier: 16.2.1.1.5
Parent bin: RNA processing > pre-mRNA splicing > U2-type-intron-specific major spliceosome > U1 small nuclear ribonucleoprotein particle (snRNP)
Child terms with annotated genes: RNA processing > pre-mRNA splicing > U2-type-intron-specific major spliceosome > U1 small nuclear ribonucleoprotein particle (snRNP) > accessory protein activities > pre-mRNA splicing factor (RBM25) (2); RNA processing > pre-mRNA splicing > U2-type-intron-specific major spliceosome > U1 small nuclear ribonucleoprotein particle (snRNP) > accessory protein activities > pre-mRNA-processing protein (LUC7) (4); RNA processing > pre-mRNA splicing > U2-type-intron-specific major spliceosome > U1 small nuclear ribonucleoprotein particle (snRNP) > accessory protein activities > pre-mRNA-processing protein (PRP39) (4); RNA processing > pre-mRNA splicing > U2-type-intron-specific major spliceosome > U1 small nuclear ribonucleoprotein particle (snRNP) > accessory protein activities > pre-mRNA-processing protein (PRP40A/B) (3); RNA processing > pre-mRNA splicing > U2-type-intron-specific major spliceosome > U1 small nuclear ribonucleoprotein particle (snRNP) > accessory protein activities > pre-mRNA-processing protein (PRP40C) (2)
